# Vesicle trafficking > endocytic trafficking > Retromer-mediated protein recycling

Organism: Utricularia gibba
Source: MapMan bin assignment (PLAZA 5.0)

Vesicle trafficking > endocytic trafficking > Retromer-mediated protein recycling > Retromer complex (5):
- unitig_747.g21527
- unitig_0.g782
- unitig_736.g22890
- unitig_578.g16675
- unitig_699.g19682

Vesicle trafficking > endocytic trafficking > Retromer-mediated protein recycling > regulatory factor (SNX1) (1):
unitig_8.g4044

Vesicle trafficking > endocytic trafficking > Retromer-mediated protein recycling > regulatory factor (SNX2) (3):
unitig_0.g434, unitig_0.g435, unitig_37.g11919

Vesicle trafficking > endocytic trafficking > Retromer-mediated protein recycling > BLOC-1 regulatory complex (2):
unitig_32.g10759, unitig_22.g5204

Identifier: 22.4.2
Parent bin: Vesicle trafficking > endocytic trafficking
Child terms with annotated genes: Vesicle trafficking > endocytic trafficking > Retromer-mediated protein recycling > Retromer complex (5); Vesicle trafficking > endocytic trafficking > Retromer-mediated protein recycling > regulatory factor (SNX1) (1); Vesicle trafficking > endocytic trafficking > Retromer-mediated protein recycling > regulatory factor (SNX2) (3); Vesicle trafficking > endocytic trafficking > Retromer-mediated protein recycling > BLOC-1 regulatory complex (2)
